MapMan bin: RNA processing > organelle machinery > RNA modification > C-to-U RNA editing > PPR-type RNA editing factor activities > RNA editing factor (CRR28)
Species: Aquilegia oxysepala
Database: MapMan bin assignment (PLAZA 5.0)
Identifier: 16.11.3.3.4.46
Parent bin: RNA processing > organelle machinery > RNA modification > C-to-U RNA editing > PPR-type RNA editing factor activities

Genes assigned to this bin (1):
- Aqoxy3G03238
